Fatty acids biosynthesis in Maribellus comscasis WC007

Genome GCF_009762775.1 (Bacteroidota); 10 of 15 orthologous groups present.

- AccB, Biotin carboxyl carrier protein (COG0511): GM418_RS16120 (WP_158868125.1, 110 aa), GM418_RS21800 (WP_158869330.1, 639 aa), GM418_RS28190 (WP_158871239.1, 141 aa)
- AccC, Biotin carboxylase (COG0439; EC 6.3.4.14): GM418_RS12155 (WP_158866475.1, 348 aa)
- FabD, Malonyl CoA-acyl carrier protein transacylase (COG0331; EC 2.3.1.39): GM418_RS04925 (WP_158863738.1, 295 aa)
- FabH, 3-oxoacyl-[acyl-carrier-protein] synthase III (COG0332; EC 2.3.1.41;EC 2.3.1.180): GM418_RS12405 (WP_158866611.1, 337 aa), GM418_RS15065 (WP_158867726.1, 360 aa), GM418_RS23005 (WP_217447571.1, 320 aa)
- FabG, 3-oxoacyl-[acyl-carrier-protein] reductase (COG1028; EC 1.1.1.100): GM418_RS03225 (WP_158863093.1, 267 aa), GM418_RS04015 (WP_158863388.1, 254 aa), GM418_RS04550 (WP_158863596.1, 235 aa), GM418_RS07905 (WP_158864860.1, 242 aa), GM418_RS14925 (WP_158867672.1, 256 aa), GM418_RS16770 (WP_158868354.1, 658 aa), GM418_RS16965 (WP_158868421.1, 242 aa), GM418_RS19680 (WP_158868949.1, 252 aa), GM418_RS21295 (WP_158869244.1, 252 aa), GM418_RS22055 (WP_158869378.1, 275 aa), GM418_RS24495 (WP_158869831.1, 254 aa), GM418_RS24605 (WP_158869868.1, 248 aa), GM418_RS25905 (WP_158870366.1, 256 aa), GM418_RS25920 (WP_158870372.1, 253 aa), GM418_RS26425 (WP_158870561.1, 256 aa), GM418_RS27440 (WP_158870949.1, 263 aa), GM418_RS27475 (WP_158870963.1, 248 aa), GM418_RS31300 (WP_158872337.1, 283 aa)
- FabA, 3-hydroxymyristoyl/3-hydroxydecanoyl-[acyl carrier protein] dehydratase (COG0764; EC 4.2.1.59): GM418_RS07735 (WP_158864797.1, 464 aa)
- FabI, Enoyl-[acyl-carrier-protein] reductase (COG0623; EC 1.3.1.9): GM418_RS28000 (WP_158871166.1, 288 aa)
- FabB, 3-oxoacyl-[acyl-carrier-protein] synthase (COG0304; EC 2.3.1.41): GM418_RS06470 (WP_246222820.1, 414 aa), GM418_RS07150 (WP_158864578.1, 414 aa)
- CaiA, Acyl-CoA dehydrogenase (COG1960; EC 1.3.99.-): GM418_RS05235 (WP_158863858.1, 569 aa), GM418_RS30350 (WP_158872015.1, 515 aa)
- AcpP, Acyl carrier protein (COG0236): GM418_RS07145 (WP_158864576.1, 78 aa), GM418_RS12760 (WP_158866802.1, 78 aa)
Not found in this genome: AccA (COG0825), AccD (COG0777), PaaJ (COG0183), FadB (COG1250), CaiD (COG1024)
